Pathway: Folate biosynthesis - Acidaminococcus intestini
KEGG pathway ain00790
Organism: Acidaminococcus intestini (Prokaryotes > Bacteria > other Bacillota > Acidaminococcus)
The steps and any description are KEGG's general ones. This genome's genes are matched to them by orthology.
Class: Metabolism > Metabolism of cofactors and vitamins

## PreQ1 biosynthesis, GTP => 7-Aminomethyl-7-deazaguanine (module M00988, complete in this genome)
Step 1: GTP => Formamidopyrimidine nucleoside triphosphate. GTP + H2O <=> Formamidopyrimidine nucleoside triphosphate (R00428, EC 3.5.4.16). Catalysed by GTP cyclohydrolase IB: Acin_1457.
Step 2: Formamidopyrimidine nucleoside triphosphate => 2,5-Diaminopyrimidine nucleoside triphosphate. Formamidopyrimidine nucleoside triphosphate + H2O <=> 2,5-Diaminopyrimidine nucleoside triphosphate + Formate (R05046, EC 3.5.4.16). Catalysed by GTP cyclohydrolase IB: Acin_1457.
Step 3: 2,5-Diaminopyrimidine nucleoside triphosphate <=> 2,5-Diamino-6-(5'-triphosphoryl-3',4'-trihydroxy-2'-oxopentyl)-amino-4-oxopyrimidine (R05048, EC 3.5.4.16). Catalysed by GTP cyclohydrolase IB: Acin_1457.
Step 4: 2,5-Diamino-6-(5'-triphosphoryl-3',4'-trihydroxy-2'-oxopentyl)-amino-4-oxopyrimidine => 7,8-Dihydroneopterin 3'-triphosphate. 7,8-Dihydroneopterin 3'-triphosphate + H2O <=> 2,5-Diamino-6-(5'-triphosphoryl-3',4'-trihydroxy-2'-oxopentyl)-amino-4-oxopyrimidine (R04639, EC 3.5.4.16). Catalysed by GTP cyclohydrolase IB: Acin_1457.
Step 5: 7,8-Dihydroneopterin 3'-triphosphate => 6-Carboxy-5,6,7,8-tetrahydropterin. 7,8-Dihydroneopterin 3'-triphosphate + H2O <=> 6-Carboxy-5,6,7,8-tetrahydropterin + Acetaldehyde + Triphosphate (R09959, EC 4.1.2.50). Catalysed by 6-pyruvoyltetrahydropterin/6-carboxytetrahydropterin synthase: ptpS (Acin_0462), ptpS (Acin_1458).
Step 6: 6-Carboxy-5,6,7,8-tetrahydropterin => 7-Carboxy-7-carbaguanine. 6-Carboxy-5,6,7,8-tetrahydropterin <=> 7-Carboxy-7-carbaguanine + Ammonia (R10002, EC 4.3.99.3). Catalysed by 7-carboxy-7-deazaguanine synthase: Acin_0463.
Step 7: 7-Carboxy-7-carbaguanine => 7-Cyano-7-carbaguanine. 2 ATP + Ammonia + 7-Carboxy-7-carbaguanine <=> 2 AMP + 2 Diphosphate + 7-Cyano-7-carbaguanine (R09978, EC 6.3.4.20). Catalysed by 7-cyano-7-deazaguanine synthase: Acin_0461.
Step 8: 7-Cyano-7-carbaguanine => 7-Aminomethyl-7-carbaguanine. 7-Aminomethyl-7-carbaguanine + 2 NADP+ <=> 7-Cyano-7-carbaguanine + 2 NADPH + 2 H+ (R07605, EC 1.7.1.13). Catalysed by 7-cyano-7-deazaguanine reductase: Acin_0460.

## Tetrahydrofolate biosynthesis, GTP => THF (module M00126, partly present)
Step 1: GTP => Formamidopyrimidine nucleoside triphosphate. Reaction R00428 (Acin_1457), as in step 1 of module M00988.
Step 2: Formamidopyrimidine nucleoside triphosphate => 2,5-Diaminopyrimidine nucleoside triphosphate. Reaction R05046 (Acin_1457), as in step 2 of module M00988.
Step 3: 2,5-Diaminopyrimidine nucleoside triphosphate => 2,5-Diamino-6-(5'-triphosphoryl-3',4'-trihydroxy-2'-oxopentyl)-amino-4-oxopyrimidine. Reaction R05048 (Acin_1457), as in step 3 of module M00988.
Step 4: 2,5-Diamino-6-(5'-triphosphoryl-3',4'-trihydroxy-2'-oxopentyl)-amino-4-oxopyrimidine => 7,8-Dihydroneopterin 3'-triphosphate. Reaction R04639 (Acin_1457), as in step 4 of module M00988.
Step 5: 7,8-Dihydroneopterin 3'-triphosphate => Dihydroneopterin phosphate. Reaction R04638. No gene is listed for this step.
Step 6: Dihydroneopterin phosphate => 7,8-Dihydroneopterin. Reaction R04621. No gene is listed for this step.
* Alternative to steps 5-6: 7,8-Dihydroneopterin 3'-triphosphate => 7,8-Dihydroneopterin. 7,8-Dihydroneopterin 3'-triphosphate + 3 H2O <=> 7,8-Dihydroneopterin + 3 Orthophosphate (R04620, EC 3.1.3.1). Catalysed by alkaline phosphatase: phoA (Acin_0882).
Step 7: 7,8-Dihydroneopterin => 6-(Hydroxymethyl)-7,8-dihydropterin. 7,8-Dihydroneopterin <=> Glycolaldehyde + 6-(Hydroxymethyl)-7,8-dihydropterin (R03504, EC 4.1.2.25). Catalysed by dihydroneopterin aldolase / 2-amino-4-hydroxy-6-hydroxymethyldihydropteridine diphosphokinase: folK (Acin_1455).
Step 8: 6-(Hydroxymethyl)-7,8-dihydropterin => 6-Hydroxymethyl-7,8-dihydropterin diphosphate. ATP + 6-(Hydroxymethyl)-7,8-dihydropterin <=> AMP + 6-Hydroxymethyl-7,8-dihydropterin diphosphate (R03503, EC 2.7.6.3). Catalysed by 2-amino-4-hydroxy-6-hydroxymethyldihydropteridine diphosphokinase: folK.
Step 9: From the product of step 7: 6-(Hydroxymethyl)-7,8-dihydropterin => Dihydropteroate. 6-(Hydroxymethyl)-7,8-dihydropterin + 4-Aminobenzoate <=> Dihydropteroate + H2O (R03066, EC 2.5.1.15). Catalysed by dihydropteroate synthase: folP (Acin_1456).
Step 10: From the product of step 8: 6-Hydroxymethyl-7,8-dihydropterin diphosphate => Dihydropteroate. 6-Hydroxymethyl-7,8-dihydropterin diphosphate + 4-Aminobenzoate <=> Diphosphate + Dihydropteroate (R03067, EC 2.5.1.15). Catalysed by dihydropteroate synthase: folP.
Step 11: Dihydropteroate => Dihydrofolate. ATP + Dihydropteroate + L-Glutamate <=> ADP + Orthophosphate + Dihydrofolate (R02237, EC 6.3.2.12, 6.3.2.17). Catalysed by dihydrofolate synthase / folylpolyglutamate synthase: folC (Acin_0569).
Step 12: Dihydrofolate <=> Tetrahydrofolate. Reaction R00936 or R00939. No gene is listed for this step.

## Further reactions
* GTP => 2,5-Diamino-6-(5-phospho-D-ribosylamino)pyrimidin-4(3H)-one. GTP + 4 H2O <=> Formate + 2,5-Diamino-6-(5-phospho-D-ribosylamino)pyrimidin-4(3H)-one + 2 Orthophosphate (R00425, EC 3.5.4.25). Catalysed by 3,4-dihydroxy 2-butanone 4-phosphate synthase / GTP cyclohydrolase II: ribA (Acin_0360).
* 7,8-Dihydroneopterin 3'-triphosphate => 6-Pyruvoyltetrahydropterin. 7,8-Dihydroneopterin 3'-triphosphate <=> 6-Pyruvoyltetrahydropterin + Triphosphate (R04286, EC 4.2.3.12). Catalysed by 6-pyruvoyltetrahydropterin/6-carboxytetrahydropterin synthase: ptpS.
* Tetrahydrofolate <=> THF-L-glutamate. ATP + Tetrahydrofolate + L-Glutamate <=> ADP + Orthophosphate + THF-L-glutamate (R00942, EC 6.3.2.17). Catalysed by dihydrofolate synthase / folylpolyglutamate synthase: folC.
* THF-polyglutamate <=> THF-polyglutamate. ATP + THF-polyglutamate(n) + L-Glutamate <=> ADP + Orthophosphate + THF-polyglutamate(n+1) (R04241, EC 6.3.2.17). Catalysed by dihydrofolate synthase / folylpolyglutamate synthase: folC.

## Modules complete in this genome
* PreQ1 biosynthesis, GTP => 7-Aminomethyl-7-deazaguanine (M00988)
